Organism: Echinochloa crus-galli

Inferred computationally, by protein orthology, from the curated rice pathway; names of forms and residue numbers follow that pathway's proteins.

Steps in order:

Reaction 1: GA14+O2+alpha-ketoglutarate->GA37+CO2+succinate
GA14 + O2 + 2OG => GA37 + CO2 + SUCCA
Compartment: cytosol
Where:
  GA14 = gibberellin A14
  2OG = 2-oxoglutarate(2-)
  GA37 = gibberellin A37
  SUCCA = succinate(2-)
Leads to: step 2

Reaction 2: GA37+alpha-ketoglutarate+O2->GA36+succinate+CO2+H2O
GA37 + 2OG + O2 => GA36 + SUCCA + CO2 + H2O
Compartment: cytosol
Where:
  GA36 = gibberellin A36
Leads to: step 3

Reaction 3: GA36+O2+alpha-ketoglutarate->GA4+succinate+CO2
GA36 + O2 + 2OG => GA4 + SUCCA + CO2
Compartment: cytosol
Where:
  GA4 = gibberellin A4

Name of the pathway: Gibberellin biosynthesis II (early C-3 hydroxylation)
Plant Reactome R-ECG-1119377; GO: gibberellin biosynthetic process (GO:0009686)

Parent pathway: Hormone signaling, transport, and metabolism